Tetrahydrofolate biosynthesis in Tritonibacter litoralis

Class: Cofactor biosynthesis. Proteins placed by automatic annotation (unreviewed entries).

Sub-pathway: 7,8-dihydrofolate from 2-amino-4-hydroxy-6-hydroxymethyl-7,8-dihydropteridine diphosphate and 4-aminobenzoate
Step 1 of 2: dihydropteroate synthase (EC 2.5.1.15). Genes: folP (GFB49_13375, A0A843YJN9)
  (7,8-dihydropterin-6-yl)methyl diphosphate + 4-aminobenzoate = 7,8-dihydropteroate + diphosphate [RHEA:19949]
Step 2 of 2: tetrahydrofolate synthase (EC 6.3.2.17); dihydrofolate synthase (EC 6.3.2.12). Genes: GFB49_08970 (A0A843YCA2)
  (6S)-5,6,7,8-tetrahydrofolyl-(gamma-L-Glu)(n) + L-glutamate + ATP = (6S)-5,6,7,8-tetrahydrofolyl-(gamma-L-Glu)(n+1) + ADP + phosphate + H(+) [RHEA:10580]
  7,8-dihydropteroate + L-glutamate + ATP = 7,8-dihydrofolate + ADP + phosphate + H(+) [RHEA:23584]
  10-formyltetrahydrofolyl-(gamma-L-Glu)(n) + L-glutamate + ATP = 10-formyltetrahydrofolyl-(gamma-L-Glu)(n+1) + ADP + phosphate + H(+) [RHEA:51904]
  (6R)-5,10-methylenetetrahydrofolyl-(gamma-L-Glu)(n) + L-glutamate + ATP = (6R)-5,10-methylenetetrahydrofolyl-(gamma-L-Glu)(n+1) + ADP + phosphate + H(+) [RHEA:51912]

Sub-pathway: 5,6,7,8-tetrahydrofolate from 7,8-dihydrofolate
Step 1 of 1: dihydrofolate reductase (EC 1.5.1.3). Genes: GFB49_15635 (A0A843YMM9)
  (6S)-5,6,7,8-tetrahydrofolate + NADP(+) = 7,8-dihydrofolate + NADPH + H(+) [RHEA:15009]

Not placed at a step:
Other members. Genes: folK (GFB49_09395, A0A843YG61)
